One subsystem of EMBL GEMs Gilvimarinus polysaccharolyticus YN3, a genome-scale metabolic model of Gilvimarinus polysaccharolyticus YN3: 131 reactions and 120 genes.
The model file names no subsystems; reactions are grouped by the subsystem or pathway that their identifiers have in BiGG, VMH, KEGG or MetaCyc, so a group may be only a fragment of its pathway.

reaction | equation | compartment | EC | gene rule | PMID
4-amino-4-deoxychorismate synthase | Chorismate + L-Glutamine -> 4-amino-4-deoxychorismate + L-Glutamate | cytosol | 2.6.1.85 | WP_049721771.1 and WP_049723730.1 | -
4-aminobenzoate synthase | 4-amino-4-deoxychorismate -> 4-Aminobenzoate + H+ + Pyruvate | cytosol | 4.1.3.38 | WP_049721612.1 or WP_084005072.1 | -
Dihydropteroate synthase | 4-Aminobenzoate + 6-hydroxymethyl-dihydropterin pyrophosphate -> Dihydropteroate + Diphosphate | cytosol | 2.5.1.15 | WP_084004983.1 | -
Dihydrofolate synthase | ATP + Dihydropteroate + L-Glutamate -> ADP + 7,8-Dihydrofolate + H+ + Phosphate | cytosol | 6.3.2.17 | WP_049721979.1 | -
Dihydrofolate reductase | 7,8-Dihydrofolate + H+ + NADPH <-> NADP+ + 5,6,7,8-Tetrahydrofolate | cytosol | 1.5.1.3 | WP_049723484.1 | -
1-deoxy-D-xylulose 5-phosphate synthase | Glyceraldehyde 3-phosphate + H+ + Pyruvate -> CO2 + 1-deoxy-D-xylulose 5-phosphate | cytosol | 2.2.1.7 | WP_049723408.1 | -
1-deoxy-D-xylulose reductoisomerase | 1-deoxy-D-xylulose 5-phosphate + H+ + NADPH -> 2-C-methyl-D-erythritol 4-phosphate + NADP+ | cytosol | 1.1.1.267 | WP_049721535.1 | -
2-C-methyl-D-erythritol 4-phosphate cytidylyltransferase | 2-C-methyl-D-erythritol 4-phosphate + CTP + H+ -> 4-(cytidine 5'-diphospho)-2-C-methyl-D-erythritol + Diphosphate | cytosol | 2.7.7.60 | WP_049721338.1 or WP_049722171.1 | -
4-(cytidine 5'-diphospho)-2-C-methyl-D-erythritol kinase | 4-(cytidine 5'-diphospho)-2-C-methyl-D-erythritol + ATP -> 2-phospho-4-(cytidine 5'-diphospho)-2-C-methyl-D-erythritol + ADP + H+ | cytosol | 2.7.1.148 | WP_049722347.1 | -
2-C-methyl-D-erythritol 2,4-cyclodiphosphate synthase | 2-phospho-4-(cytidine 5'-diphospho)-2-C-methyl-D-erythritol -> 2-C-methyl-D-erythritol 2,4-cyclodiphosphate + CMP | cytosol | 4.6.1.12 | WP_049722170.1 | -
Pyridoxine 5'-phosphate synthase | 1-deoxy-D-xylulose 5-phosphate + NAD+ + O-Phospho-4-hydroxy-L-threonine -> CO2 + H+ + 2 H2O + NADH + Pyridoxine 5'-phosphate + Phosphate | cytosol | - | WP_049721968.1 and WP_049723702.1 | -
Pyridoxine 5'-phosphate oxidase | O2 + Pyridoxine 5'-phosphate -> Hydrogen peroxide + Pyridoxal 5'-phosphate | cytosol | 1.4.3.5 | WP_049723686.1 | -
D-alanine transaminase | D-Alanine + Pyridoxal 5'-phosphate -> Pyridoxamine 5'-phosphate + Pyruvate | cytosol | - | WP_049722743.1 | -
Pyridoxamine 5'-phosphate oxidase | H2O + O2 + Pyridoxamine 5'-phosphate -> Hydrogen peroxide + Ammonium + Pyridoxal 5'-phosphate | cytosol | 1.4.3.5 | WP_049723686.1 | -
Alanine transaminase | L-Alanine + Pyridoxal 5'-phosphate -> Pyridoxamine 5'-phosphate + Pyruvate | cytosol | - | WP_049722743.1 | -
Thiazole phosphate synthesis | ATP + L-Cysteine + 1-deoxy-D-xylulose 5-phosphate + L-Tyrosine -> 4-Methyl-5-(2-phosphoethyl)-thiazole + L-Alanine + AMP + CO2 + H+ + H2O + Diphosphate + 4-Hydroxy-benzyl alcohol | cytosol | - | WP_049721056.1 or WP_049722868.1 | -
Thiamine-phosphate diphosphorylase | 2-Methyl-4-amino-5-hydroxymethylpyrimidine diphosphate + 4-Methyl-5-(2-phosphoethyl)-thiazole + H+ -> Diphosphate + Thiamin monophosphate | cytosol | 2.5.1.3 | WP_049722867.1 | -
Thiamine-phosphate kinase | ATP + Thiamin monophosphate -> ADP + Thiamine diphosphate | cytosol | 2.7.4.16 | WP_049721056.1 or WP_049723342.1 | -
Thiamin pyrophosphatase | H2O + Thiamine diphosphate -> H+ + Phosphate + Thiamin monophosphate | cytosol | 3.6.1.15 | WP_049722130.1 | -
Gamma-glutamylcysteine synthetase | ATP + L-Cysteine + L-Glutamate -> ADP + Gamma-L-Glutamyl-L-cysteine + H+ + Phosphate | cytosol | 6.3.2.2 | WP_049723122.1 | -
Glutathione synthetase | ATP + Gamma-L-Glutamyl-L-cysteine + Glycine -> ADP + Reduced glutathione + H+ + Phosphate | cytosol | 6.3.2.3 | WP_049722789.1 | -
Formaldehyde glutathione ligase (spontaneous) | Formaldehyde + Reduced glutathione <-> Hydroxymethylglutathione | cytosol | 4.4.1.22 | none (spontaneous) | -
Formaldehyde dehydrogenase | Hydroxymethylglutathione + NAD+ <-> S-Formylglutathione + H+ + NADH | cytosol | 1.1.1, 1.1.1.284 | WP_049723297.1 | -
S-Formylglutathione hydralase | S-Formylglutathione + H2O -> Formate + Reduced glutathione + H+ | cytosol | 3.1.2.12 | WP_049723298.1 | -
Glutathione oxidoreductase | Oxidized glutathione + H+ + NADPH <-> 2 Reduced glutathione + NADP+ | cytosol | 1.8.1.7 | WP_049722116.1 | -
Glutamyl-tRNA synthetase | ATP + L-Glutamate + TRNA (Glu) -> AMP + L-Glutamyl-tRNA(Glu) + Diphosphate | cytosol | 6.1.1.24 | WP_049722215.1 or WP_049723828.1 | -
Glutamyl-tRNA reductase | L-Glutamyl-tRNA(Glu) + H+ + NADPH -> L-Glutamate 1-semialdehyde + NADP+ + TRNA (Glu) | cytosol | 1.2.1.70 | WP_084005202.1 | -
Glutamate-1-semialdehyde aminotransferase | L-Glutamate 1-semialdehyde <-> 5-Amino-4-oxopentanoate | cytosol | 5.4.3.8 | WP_049722627.1 | -
Porphobilinogen synthase | 2 5-Amino-4-oxopentanoate -> H+ + 2 H2O + Porphobilinogen | cytosol | 4.2.1.24 | WP_049722559.1 | -
Hydroxymethylbilane synthase | H2O + 4 Porphobilinogen -> Hydroxymethylbilane + 4 Ammonium | cytosol | 4.3.1.8 | WP_049723903.1 | -
Uroporphyrinogen-III synthase | Hydroxymethylbilane -> H2O + Uroporphyrinogen III | cytosol | 4.2.1.75 | WP_084005521.1 | -
Uroporphyrinogen methyltransferase | 2 S-Adenosyl-L-methionine + Uroporphyrinogen III -> 2 S-Adenosyl-L-homocysteine + Dihydrosirohydrochlorin + H+ | cytosol | 2.1.1.107 | WP_049722118.1 or WP_049722808.1 or WP_084005192.1 | -
Sirohydrochlorin dehydrogenase (NAD) | Dihydrosirohydrochlorin + NAD+ -> H+ + NADH + Sirohydrochlorin | cytosol | 1.3.1.76 | WP_049722118.1 or WP_084005192.1 | -
Sirohydrochlorin ferrochelatase | Fe2+ + Sirohydrochlorin -> 3 H+ + Siroheme | cytosol | 4.99.1.4 | WP_049722118.1 or WP_084005192.1 | -
Uroporphyrinogen decarboxylase (uroporphyrinogen III) | 4 H+ + Uroporphyrinogen III -> 4 CO2 + Coproporphyrinogen III | cytosol | 4.1.1.37 | WP_049723519.1 | -
Coproporphyrinogen oxidase (O2 required) | Coproporphyrinogen III + 2 H+ + O2 -> 2 CO2 + 2 H2O + Protoporphyrinogen IX | cytosol | 1.3.3.3 | WP_049723004.1 | -
Protoporphyrinogen oxidase (aerobic) | 1.5 O2 + Protoporphyrinogen IX -> 3 H2O + Protoporphyrin | cytosol | 1.3.3.4 | WP_049722342.1 or WP_049722625.1 | -
Ferrochelatase | Fe2+ + Protoporphyrin -> 2 H+ + Protoheme | cytosol | 4.99.1.1 | WP_049723371.1 | -
Heme O synthase | Farnesyl diphosphate + H2O + Protoheme -> Heme O + Diphosphate | cytosol | 2.5.1.- | WP_049722982.1 | -
Oxygen Independent coproporphyrinogen-III oxidase | 2 S-Adenosyl-L-methionine + Coproporphyrinogen III -> 2 CO2 + 2 5'-Deoxyadenosine + 2 L-Methionine + Protoporphyrinogen IX | cytosol | 1.3.99.22 | WP_049722800.1 or WP_049723445.1 | -
5'-deoxyadenosine nuclosidase | 5'-Deoxyadenosine + H2O -> 5'-deoxyribose + Adenine | cytosol | - | - | -
O-Phospho-4-hydroxy-L-threonine:2-oxoglutarate aminotransferase | L-Glutamate + 2-Oxo-3-hydroxy-4-phosphobutanoate <-> 2-Oxoglutarate + O-Phospho-4-hydroxy-L-threonine | cytosol | 2.6.1.52 | - | -
4-Hydroxy-L-threonine synthase | H2O + O-Phospho-4-hydroxy-L-threonine -> 4-Hydroxy-L-threonine + Phosphate | cytosol | 4.2.3.1 | WP_049722241.1 | -
S-adenosylmethione:2-demthylmenaquinole methyltransferase (menaquinone 8) | 2-Demethylmenaquinol 8 + S-Adenosyl-L-methionine -> S-Adenosyl-L-homocysteine + H+ + Menaquinol 8 | cytosol | 2.1.1.163 | WP_049722704.1 | -
4-amino-2-methyl-5-phosphomethylpyrimidine synthetase | 5-amino-1-(5-phospho-D-ribosyl)imidazole + H2O -> 4-Amino-2-methyl-5-phosphomethylpyrimidine + 2 Formate + 4 H+ | cytosol | - | WP_049723912.1 | -
Phosphomethylpyrimidine kinase | 4-Amino-2-methyl-5-phosphomethylpyrimidine + ATP -> 2-Methyl-4-amino-5-hydroxymethylpyrimidine diphosphate + ADP | cytosol | 2.7.4.7 | WP_049722626.1 | -
2-Methyl-4-amino-5-hydroxymethylpyrimidine diphosphatase | 2-Methyl-4-amino-5-hydroxymethylpyrimidine diphosphate + H2O -> 4-Amino-2-methyl-5-phosphomethylpyrimidine + H+ + Phosphate | cytosol | - | WP_049722130.1 | -
4-amino-2-methyl-5-phosphomethylpyrimidine synthetase | 5-amino-1-(5-phospho-D-ribosyl)imidazole + H2O + NAD+ -> 4-Amino-2-methyl-5-phosphomethylpyrimidine + 2 Formate + 3 H+ + NADH | cytosol | - | WP_049723912.1 | -
Aspartate 1-decarboxylase | L-Aspartate + H+ -> Beta-Alanine + CO2 | cytosol | 4.1.1.15 | WP_049722732.1 | -
Pantothenate synthase | Beta-Alanine + ATP + (R)-Pantoate -> AMP + H+ + (R)-Pantothenate + Diphosphate | cytosol | 6.3.2.1 | WP_049722733.1 | -
Pantothenate kinase | ATP + (R)-Pantothenate -> D-4'-Phosphopantothenate + ADP + H+ | cytosol | 2.7.1.33 | WP_049724097.1 | -
L-aspartate oxidase | L-Aspartate + Ubiquinone-8 -> H+ + Iminoaspartate + Ubiquinol-8 | cytosol | - | WP_049723764.1 | -
Quinolinate synthase | Dihydroxyacetone phosphate + Iminoaspartate -> 2 H2O + Phosphate + Quinolinate | cytosol | 2.5.1.72 | WP_049722590.1 | -
Nicotinate-nucleotide diphosphorylase (carboxylating) | 2 H+ + 5-Phospho-alpha-D-ribose 1-diphosphate + Quinolinate -> CO2 + Nicotinate D-ribonucleotide + Diphosphate | cytosol | 2.4.2.19 | WP_049723975.1 | -
L-aspartate oxidase | L-Aspartate + Fumarate -> H+ + Iminoaspartate + Succinate | cytosol | 1.5.99 | WP_049723764.1 | -
L-aspartate oxidase | L-Aspartate + O2 -> H+ + Hydrogen peroxide + Iminoaspartate | cytosol | 1.4.3.16 | WP_049723764.1 | -
Biotin synthase (ala-L producing) | L-Cysteine + Dethiobiotin -> L-Alanine + Biotin + 2 H+ | cytosol | - | WP_049723454.1 | -
Biotin synthase | Dethiobiotin + 2 Sulfur <-> Biotin + Hydrogen sulfide | cytosol | 2.8.1.6 | - | -
Biotin synthase | S-Adenosyl-L-methionine + Dethiobiotin + Sulfur -> Biotin + 5'-Deoxyadenosine + H+ + L-Methionine | cytosol | 2.8.1.6 | WP_049723454.1 | -
Cobinamide adenyltransferase | ATP + Cobinamide + H+ <-> Adenosyl cobinamide + Inorganic triphosphate | cytosol | 2.5.1.17 | WP_049721438.1 | -
Cob(I)alamin adenosyltransferase | ATP + Cob(I)alamin + H+ <-> Adenosylcobalamin + Inorganic triphosphate | cytosol | 2.5.1.17 | WP_049721438.1 | -
Cobinamide adenyltransferase | ATP + Cobinamide + H2O -> Adenosyl cobinamide + Phosphate + Diphosphate | cytosol | - | WP_049721438.1 | -
Cob(I)alamin adenosyltransferase | ATP + Cob(I)alamin + H2O -> Adenosylcobalamin + Phosphate + Diphosphate | cytosol | 2.5.1.17 | WP_049721438.1 | -
Chorismate pyruvate lyase | Chorismate -> 4-Hydroxybenzoate + Pyruvate | cytosol | 4.1.3.40 | WP_049722074.1 or WP_084005545.1 | -
Hydroxybenzoate octaprenyltransferase | 4-Hydroxybenzoate + All-trans-Octaprenyl diphosphate -> 3-Octaprenyl-4-hydroxybenzoate + Diphosphate | cytosol | 2.5.1.39 | WP_049723208.1 | -
Octaprenyl-hydroxybenzoate decarboxylase | 3-Octaprenyl-4-hydroxybenzoate + H+ -> 2-Octaprenylphenol + CO2 | cytosol | 4.1.1.98 | WP_049722804.1 | -
2-Octaprenylphenol hydroxylase | 2-Octaprenylphenol + 0.5 O2 -> 2-Octaprenyl-6-hydroxyphenol | cytosol | - | WP_049722706.1 | -
Cyclic pyranopterin monophosphate synthase | GTP + H2O -> Cyclic pyranopterin monophosphate + Diphosphate | cytosol | 4.1.99.18 | WP_049722271.1 and WP_049723433.1 | -
Molybdopterin synthase | Cyclic pyranopterin monophosphate + Cu2+ + 2 MoaD Protein with thiocarboxylate -> 5 H+ + 2 MoaD Protein with carboxylate + Molybdopterin | cytosol | - | WP_049722269.1 and WP_049722270.1 | -
Molybdopterin synthase sulfurylase | ATP + H+ + MoaD Protein with carboxylate -> MoaD Protein with bound AMP + Diphosphate | cytosol | - | WP_049722341.1 | -
MoaD sulfuration (nadh, assumed) | IscS with bound sulfur + MoaD Protein with bound AMP + NADH -> AMP + IscS sulfur acceptor protein + MoaD Protein with thiocarboxylate + NAD+ | cytosol | - | WP_049721870.1 and WP_049722270.1 | -
ISC Cysteine desulfuration | L-Cysteine + IscS sulfur acceptor protein -> L-Alanine + IscS with bound sulfur | cytosol | - | WP_049721870.1 | -
Molybdopterin adenylyltransferase | ATP + H+ + Molybdopterin -> Adenylated molybdopterin + Diphosphate | cytosol | 2.7.7.75 | WP_049723432.1 | -
Bis-molybdenum cofactor synthase | Molybdenum cofactor + Adenylated molybdopterin -> AMP + Bis-molybdenum cofactor + Cu2+ | cytosol | - | WP_049723435.1 | -
Bis-molybdopterin guanine dinucleotide synthase (single GDP) | Bis-molybdenum cofactor + GTP + H+ -> Bis-molybdopterin mono-guanine dinucleotide + Diphosphate | cytosol | - | WP_084005471.1 | -
Bis-molybdopterin guanine dinucleotide synthase | Bis-molybdopterin mono-guanine dinucleotide + GTP + H+ -> Bis-molybdopterin guanine dinucleotide + Diphosphate | cytosol | - | WP_084005471.1 | -
Molybdenum cofactor synthase | 2 H+ + Molybdate + Adenylated molybdopterin -> AMP + Cu2+ + H2O + Molybdenum cofactor | cytosol | - | WP_049723435.1 | -
3,4-Dihydroxy-2-butanone-4-phosphate synthase | D-Ribulose 5-phosphate -> 3,4-dihydroxy-2-butanone 4-phosphate + Formate + H+ | cytosol | 4.1.99.12 | WP_049721053.1 | -
Riboflavin synthase | 4-(1-D-Ribitylamino)-5-aminouracil + 3,4-dihydroxy-2-butanone 4-phosphate -> 6,7-Dimethyl-8-(1-D-ribityl)lumazine + 2 H2O + Phosphate | cytosol | 2.5.1.78 | WP_049721054.1 | -
Riboflavin synthase | 2 6,7-Dimethyl-8-(1-D-ribityl)lumazine -> 4-(1-D-Ribitylamino)-5-aminouracil + Riboflavin | cytosol | 2.5.1.9 | WP_049721052.1 | -
Riboflavin kinase | ATP + Riboflavin -> ADP + FMN + H+ | cytosol | 2.7.1.26 | WP_049721167.1 or WP_049723837.1 | -
FMN adenylyltransferase | ATP + FMN + H+ -> FAD + Diphosphate | cytosol | 2.7.7.2 | WP_049721167.1 | -
FMN reductase | FMN + H+ + NADH -> Reduced FMN + NAD+ | cytosol | 1.5.1.42 | WP_049721362.1 | -
1-hydroxy-2-methyl-2-(E)-butenyl 4-diphosphate reductase (dmpp) | H+ + 1-hydroxy-2-methyl-2-(E)-butenyl 4-diphosphate + NADH -> Dimethylallyl diphosphate + H2O + NAD+ | cytosol | 1.17.1.2 | WP_049721667.1 | -
Dimethylallyltranstransferase | Dimethylallyl diphosphate + Isopentenyl diphosphate -> Geranyl diphosphate + Diphosphate | cytosol | 2.5.1.1 | WP_049723409.1 | -
Geranyltranstransferase | Geranyl diphosphate + Isopentenyl diphosphate -> Farnesyl diphosphate + Diphosphate | cytosol | 2.5.1.10 | WP_049723409.1 | -
Octaprenyl pyrophosphate synthase | Farnesyl diphosphate + 5 Isopentenyl diphosphate -> All-trans-Octaprenyl diphosphate + 5 Diphosphate | cytosol | 2.5.1.90 | WP_049724010.1 | -
1,4-dihydroxy-2-naphthoate octaprenyltransferase | 1,4-Dihydroxy-2-naphthoate + All-trans-Octaprenyl diphosphate -> 2-Demethylmenaquinone 8 + CO2 + H+ + Diphosphate | cytosol | - | - | -
S-adenosylmethione:2-demethylmenaquinone methyltransferase | 2-Demethylmenaquinone 8 + S-Adenosyl-L-methionine -> S-Adenosyl-L-homocysteine + H+ + Menaquinone 8 | cytosol | - | WP_049722704.1 | -
L-aspartate oxidase | L-Aspartate + Menaquinone 8 -> H+ + Iminoaspartate + Menaquinol 8 | cytosol | - | WP_049723764.1 | -
Undecaprenyl diphosphate synthase | Farnesyl diphosphate + 8 Isopentenyl diphosphate -> 8 Diphosphate + Undecaprenyl diphosphate | cytosol | 2.5.1, 2.5.1.31, 2.5.1. | WP_084005066.1 | -
Erythrose 4-phosphate dehydrogenase | D-Erythrose 4-phosphate + H2O + NAD+ <-> 4-Phospho-D-erythronate + 2 H+ + NADH | cytosol | 1.2.1.72 | - | -
Erythronate 4-phosphate (4per) dehydrogenase | 4-Phospho-D-erythronate + NAD+ <-> H+ + NADH + 2-Oxo-3-hydroxy-4-phosphobutanoate | cytosol | 1.1.1.290 | WP_049723811.1 | -
FAD reductase | FAD + H+ + NADH -> FADH2 + NAD+ | cytosol | 1.5.1.45 | WP_049722005.1 | -
Glutathione hydralase (periplasmic) | Reduced glutathione + H2O -> Cys-Gly + L-Glutamate | periplasm | 3.4.19, 3.4.19.13 | WP_084005033.1 | -
GTP cyclohydrolase I | GTP + H2O -> 2-Amino-4-hydroxy-6-(erythro-1,2,3-trihydroxypropyl)dihydropteridine triphosphate + Formate + H+ | cytosol | 3.5.4.16 | WP_049721999.1 or WP_084005210.1 | -
Dihydroneopterin triphosphate pyrophosphatase | 2-Amino-4-hydroxy-6-(erythro-1,2,3-trihydroxypropyl)dihydropteridine triphosphate + H2O -> Dihydroneopterin monophosphate + H+ + Diphosphate | cytosol | 3.6.1.67 | WP_049721204.1 or WP_049721400.1 or WP_049723480.1 or WP_049723585.1 | -
Dihydroneopterin monophosphate dephosphorylase | Dihydroneopterin monophosphate + H2O -> Dihydroneopterin + Phosphate | cytosol | 3.6.1.- | WP_049721204.1 or WP_049721400.1 or WP_049723480.1 or WP_084005214.1 | -
Dihydroneopterin aldolase reversible | Dihydroneopterin <-> 6-hydroxymethyl dihydropterin + Glycolaldehyde | cytosol | 4.1.2.25 | WP_049722500.1 | -
6-hydroxymethyl-dihydropterin pyrophosphokinase | 6-hydroxymethyl dihydropterin + ATP -> 6-hydroxymethyl-dihydropterin pyrophosphate + AMP + H+ | cytosol | 2.7.6.3 | WP_049721143.1 or WP_049723824.1 | -
GTP cyclohydrolase II (25drapp) | GTP + 3 H2O -> 2,5-Diamino-6-(ribosylamino)-4-(3H)-pyrimidinone 5'-phosphate + Formate + 2 H+ + Diphosphate | cytosol | 3.5.4.25 | - | -
Diaminohydroxyphosphoribosylaminopryrimidine deaminase (25drapp) | 2,5-Diamino-6-(ribosylamino)-4-(3H)-pyrimidinone 5'-phosphate + H+ + H2O -> 5-Amino-6-(5'-phosphoribosylamino)uracil + Ammonium | cytosol | 3.5.4.26 | WP_049722495.1 | -
5-amino-6-(5-phosphoribosylamino)uracil reductase | 5-Amino-6-(5'-phosphoribosylamino)uracil + H+ + NADPH -> 5-Amino-6-(5'-phosphoribitylamino)uracil + NADP+ | cytosol | 1.1.1.193 | WP_049722495.1 | -
Pyrimidine phosphatase | 5-Amino-6-(5'-phosphoribitylamino)uracil + H2O -> 4-(1-D-Ribitylamino)-5-aminouracil + Phosphate | cytosol | 3.1.3.- | - | -
GTP diphosphokinase | ATP + GTP -> AMP + Guanosine 3'-diphosphate 5'-triphosphate + H+ | cytosol | 2.7.6.5 | WP_049722512.1 | -
Guanosine-5'-triphosphate,3'-diphosphate diphosphatase | Guanosine 3'-diphosphate 5'-triphosphate + H2O -> H+ + Phosphate + Guanosine 3',5'-bis(diphosphate) | cytosol | 3.6.1.40 | WP_049723232.1 | -
Guanosine-3',5'-bis(diphosphate) 3'-diphosphatase | H2O + Guanosine 3',5'-bis(diphosphate) -> GDP + Diphosphate | cytosol | 3.1.7.2 | WP_049723287.1 | -
Hydroxymethylpyrimidine kinase (ATP) | 4-Amino-5-hydroxymethyl-2-methylpyrimidine + ATP -> 4-Amino-2-methyl-5-phosphomethylpyrimidine + ADP + H+ | cytosol | 2.7.1.49 | WP_049722626.1 or WP_049723603.1 | -
1-hydroxy-2-methyl-2-(E)-butenyl 4-diphosphate reductase (ipdp) | H+ + 1-hydroxy-2-methyl-2-(E)-butenyl 4-diphosphate + NADH -> H2O + Isopentenyl diphosphate + NAD+ | cytosol | 1.17.1.2 | WP_049721171.1 or WP_049721667.1 | -
Lipoyl(octanoyl) transferase | H+ + Octanoyl-ACP (n-C8:0ACP) -> Acyl carrier protein + Octanoate (protein bound) | cytosol | - | WP_049722501.1 | -
Lipoate synthase | [4Fe-4S] iron-sulfur cluster + 2 S-Adenosyl-L-methionine + H+ + NAD+ + Octanoate (protein bound) -> [2Fe-2S] iron-sulfur cluster + 2 5'-Deoxyadenosine + 2 Fe2+ + Lipoate (protein bound) + 2 L-Methionine + NADH | cytosol | - | WP_049721162.1 | -
Biotin synthase | [2Fe-2S] iron-sulfur cluster + S-Adenosyl-L-methionine + Dethiobiotin -> [2Fe-1S] desulfurated iron-sulfur cluster + Biotin + 5'-Deoxyadenosine + H+ + L-Methionine | cytosol | - | WP_049723454.1 | -
SUF [2Fe-2S] regeneration | [2Fe-1S] desulfurated iron-sulfur cluster + ATP + H2O + SufBCD scaffold complex + SufSE with bound sulfur -> ADP + 5 H+ + Phosphate + SufBCD with bound [2Fe-2S] cluster + SufSE sulfur acceptor complex | cytosol | - | WP_049721865.1 and WP_049721867.1 and WP_049721868.1 and WP_049721869.1 and WP_049722575.1 | -
SUF [2Fe-2S] Synthesis II | ATP + FADH2 + 2 Fe2+ + H2O + SufBCD with bound [2Fe-2S] cluster + 2 SufSE with bound sulfur -> ADP + FAD + 7 H+ + Phosphate + SufBCD with two bound [2Fe-2S] clusters + 2 SufSE sulfur acceptor complex | cytosol | - | - | -
SUF [4Fe-4S] Reduction | FADH2 + 2 H+ + SufBCD with two bound [2Fe-2S] clusters -> FAD + SufBCD with bound [4Fe-4S] cluster | cytosol | - | WP_049721867.1 and WP_049721868.1 and WP_049721869.1 | -
SUF [4Fe-4S] Transfer | 4 H+ + SufBCD with bound [4Fe-4S] cluster -> [4Fe-4S] iron-sulfur cluster + SufBCD scaffold complex | cytosol | - | WP_049721866.1 and WP_049721867.1 and WP_049721868.1 and WP_049721869.1 | -
Iron-sulfur cluster damage (peroxide, spontaneous) | 2 [4Fe-4S] iron-sulfur cluster + 2 H+ + Hydrogen peroxide -> 2 [3Fe-4S] damaged iron-sulfur cluster + 2 Fe3+ + 2 H2O | cytosol | - | none (spontaneous) | -
Iron-sulfur cluster repair | [3Fe-4S] damaged iron-sulfur cluster + Fe2+ -> [4Fe-4S] iron-sulfur cluster | cytosol | - | WP_049723424.1 | -
SUF Cysteine desulfuration | L-Cysteine + SufSE sulfur acceptor complex -> L-Alanine + SufSE with bound sulfur | cytosol | - | WP_049721865.1 and WP_049722575.1 | -
SUF [2Fe-2S] Transfer | 4 H+ + SufBCD with bound [2Fe-2S] cluster -> [2Fe-2S] iron-sulfur cluster + SufBCD scaffold complex | cytosol | - | WP_049721866.1 and WP_049721867.1 and WP_049721868.1 and WP_049721869.1 | -
3-methyl-2-oxobutanoate hydroxymethyltransferase | 3-Methyl-2-oxobutanoate + H2O + 5,10-Methylenetetrahydrofolate -> 2-Dehydropantoate + 5,6,7,8-Tetrahydrofolate | cytosol | 2.1.2.11 | WP_049723823.1 | -
2-dehydropantoate 2-reductase | 2-Dehydropantoate + H+ + NADPH -> NADP+ + (R)-Pantoate | cytosol | 1.1.1.169 | - | -
NAD diphosphatase | H2O + NAD+ -> AMP + 2 H+ + NMN | cytosol | 3.6.1.9 | WP_049721721.1 or WP_084005080.1 | -
Nicotinamide-nucleotide adenylyltransferase | ATP + H+ + NMN -> NAD+ + Diphosphate | cytosol | 2.7.7.18 | WP_049721153.1 | -
NAD kinase | ATP + NAD+ -> ADP + H+ + NADP+ | cytosol | 2.7.1.23 | WP_049721699.1 | -
NAD synthase (nh3) | ATP + Deamino-NAD+ + Ammonium -> AMP + H+ + NAD+ + Diphosphate | cytosol | 6.3.1.5 | WP_049721181.1 | -
Naphthoate synthase | O-Succinylbenzoyl-CoA -> CoA + 1,4-Dihydroxy-2-naphthoate | cytosol | 4.1.3.36 | WP_049723359.1 | -
Phosphopantothenoylcysteine decarboxylase | N-((R)-4-Phosphopantothenoyl)-L-cysteine + H+ -> CO2 + Pantetheine 4'-phosphate | cytosol | 4.1.1.36 | WP_049723253.1 | -
Pantetheine-phosphate adenylyltransferase | ATP + H+ + Pantetheine 4'-phosphate -> Dephospho-CoA + Diphosphate | cytosol | 2.7.7.3 | WP_049722767.1 | -
Dephospho-CoA kinase | ATP + Dephospho-CoA -> ADP + CoA + H+ | cytosol | 2.7.1.24 | WP_049721476.1 or WP_049723586.1 | -
Ribosylnicotinamide kinase | ATP + N Ribosylnicotinamide C11H15N2O5 -> ADP + H+ + NMN | cytosol | 2.7.1.22 | - | -

Subsystem: Cofactor and Prosthetic Group Biosynthesis